Lipoprotein biosynthesis (N-acyl transfer) in Allokutzneria albata

Class: Protein modification. Proteins placed by automatic annotation (unreviewed entries).

Member: apolipoprotein N-acyltransferase (EC 2.3.1.269). Genes: lnt (SAMN04489726_0576, A0A1G9RNE7)
  N-terminal S-1,2-diacyl-sn-glyceryl-L-cysteinyl-[lipoprotein] + a glycerophospholipid = N-acyl-S-1,2-diacyl-sn-glyceryl-L-cysteinyl-[lipoprotein] + a 2-acyl-sn-glycero-3-phospholipid + H(+) [RHEA:48228]
